Pathway: Phenylalanine metabolism - Nannochloropsis gaditana
KEGG pathway ngd00360
Organism: Nannochloropsis gaditana (Eukaryotes > Protists > Stramenopiles > Eustigmatophytes)
The steps and any description are KEGG's general ones. This genome's genes are matched to them by orthology.
Class: Metabolism > Amino acid metabolism

Reactions
- Phenylpyruvate => 2-Hydroxyphenylacetate. Phenylpyruvate + Oxygen <=> 2-Hydroxyphenylacetate + CO2 (R01372, EC 1.13.11.27). Catalysed by 4-hydroxyphenylpyruvate dioxygenase: HPD (NGA_0047602).
- Phenylpyruvate <=> 2-Hydroxy-3-phenylpropenoate (R01378, EC 5.3.2.1). Catalysed by phenylpyruvate tautomerase: MIF (NGA_2067700).
- L-Phenylalanine => L-Tyrosine. Tetrahydrobiopterin + L-Phenylalanine + Oxygen <=> Dihydrobiopterin + L-Tyrosine + H2O (R01795, EC 1.14.16.1). Catalysed by phenylalanine-4-hydroxylase: PHHA (NGA_0605700).
